Organism: Catagonus wagneri. Proteins placed by automatic annotation (unreviewed entries).

Sub-pathway: creatine from L-arginine and glycine
Step 1 of 2: glycine amidinotransferase (EC 2.1.4.1). Genes: GATM (A0A8C3W1U2)
  L-arginine + glycine = guanidinoacetate + L-ornithine [RHEA:13201]
  beta-alanine + L-arginine = 3-guanidinopropanoate + L-ornithine [RHEA:75943]
  4-aminobutanoate + L-arginine = 4-guanidinobutanoate + L-ornithine [RHEA:75939]
  taurine + L-arginine = taurocyamine + L-ornithine [RHEA:75947]
Step 2 of 2: guanidinoacetate N-methyltransferase (EC 2.1.1.2). Genes: GAMT (A0A8C3WRJ4)
  guanidinoacetate + S-adenosyl-L-methionine = creatine + S-adenosyl-L-homocysteine + H(+) [RHEA:10656]

Pathway: creatine biosynthesis (amine and polyamine biosynthesis) in Catagonus wagneri.
